Coenzyme metabolism > iron-sulfur cluster assembly machinery > mitochondrial ISC system > transfer phase > scaffold protein (NFU4/5)
Acer truncatum, MapMan bin assignment (PLAZA 5.0)

Identifier: 7.11.2.2.2
Parent bin: Coenzyme metabolism > iron-sulfur cluster assembly machinery > mitochondrial ISC system > transfer phase

Genes assigned to this bin (2):
- Atru.chr12.1003
- Atru.chr4.937
